Organism: Panicum virgatum
Source: PlantRegMap
Method: promoter motif matches that lie in conserved elements or pass the FunTFBS conservation filter

Targets with a functional binding site (FunTFBS) (41):
Pavir.8KG109800, Pavir.1NG395000, Pavir.J458800, Pavir.8NG261700, Pavir.5KG373100, Pavir.4NG086900, Pavir.7NG168700, Pavir.9NG274000, Pavir.8KG062200, Pavir.6KG003000, Pavir.7NG277200, Pavir.3KG118000, Pavir.8NG214100, Pavir.9KG615700, Pavir.6KG067000, Pavir.2NG492500, Pavir.9KG639400, Pavir.2KG361300, Pavir.9KG031500, Pavir.9KG580400, Pavir.2NG247800, Pavir.9NG049300, Pavir.9KG207200, Pavir.5KG076400, Pavir.7NG031200,
Pavir.9KG581800, Pavir.3NG171100, Pavir.1NG014700, Pavir.1KG076200, Pavir.9KG150600, Pavir.5NG465600, Pavir.2NG390000, Pavir.9KG607300, Pavir.1NG514900, Pavir.4NG301700, Pavir.8NG051100, Pavir.3KG196700, Pavir.3NG169100, Pavir.5NG391700, Pavir.9NG024600, Pavir.9NG086600

Targets with a motif in a conserved element (127):
Pavir.1KG034700, Pavir.1KG125200, Pavir.1KG386700, Pavir.1KG392400, Pavir.1KG396600, Pavir.1KG470900, Pavir.1KG525200, Pavir.1KG525300, Pavir.1KG542600, Pavir.1NG037200, Pavir.1NG037300, Pavir.1NG227700, Pavir.1NG345400, Pavir.1NG414400, Pavir.1NG437500, Pavir.1NG465100, Pavir.1NG510100, Pavir.2KG215000, Pavir.2KG316100, Pavir.2KG352500, Pavir.2KG399900, Pavir.2NG038500, Pavir.2NG136000, Pavir.2NG334800, Pavir.2NG450000,
Pavir.2NG463900, Pavir.2NG488900, Pavir.2NG548400, Pavir.2NG638700, Pavir.3KG022600, Pavir.3KG033800, Pavir.3KG256200, Pavir.3KG284600, Pavir.3KG310100, Pavir.3KG332500, Pavir.3KG360900, Pavir.3KG556500, Pavir.3NG012200, Pavir.3NG109700, Pavir.3NG120700, Pavir.4KG115000, Pavir.4KG192800, Pavir.4KG202100, Pavir.4KG390700, Pavir.4NG013000, Pavir.4NG105200, Pavir.4NG136300, Pavir.4NG296000, Pavir.5KG002300, Pavir.5KG017500,
Pavir.5KG018800, Pavir.5KG179900, Pavir.5KG302200, Pavir.5KG448500, Pavir.5KG706200, Pavir.5KG708500, Pavir.5KG725100, Pavir.5KG777400, Pavir.5NG234400, Pavir.5NG238700, Pavir.5NG347800, Pavir.5NG382500, Pavir.5NG399200, Pavir.5NG445900, Pavir.5NG497100, Pavir.5NG519300, Pavir.5NG585500, Pavir.6KG054500, Pavir.6KG094300, Pavir.6KG112700, Pavir.6KG257900, Pavir.6KG307700, Pavir.6NG014300, Pavir.6NG160000, Pavir.6NG175500,
Pavir.6NG297500, Pavir.6NG304300, Pavir.6NG358500, Pavir.7KG185400, Pavir.7KG231400, Pavir.7KG269900, Pavir.7KG328500, Pavir.7KG426700, Pavir.7NG101300, Pavir.7NG101400, Pavir.7NG158700, Pavir.7NG179900, Pavir.7NG286800, Pavir.7NG403000, Pavir.8KG244100, Pavir.8KG279000, Pavir.8KG344100, Pavir.8KG378100, Pavir.8KG392900, Pavir.8NG004200, Pavir.8NG258300, Pavir.8NG289800, Pavir.8NG342700, Pavir.9KG070300, Pavir.9KG101400,
Pavir.9KG193900, Pavir.9KG318300, Pavir.9KG399100, Pavir.9KG434000, Pavir.9KG497100, Pavir.9KG530800, Pavir.9KG609500, Pavir.9KG640400, Pavir.9NG155500, Pavir.9NG206700, Pavir.9NG244000, Pavir.9NG320100, Pavir.9NG378600, Pavir.9NG394700, Pavir.9NG418500, Pavir.9NG456700, Pavir.9NG534300, Pavir.9NG590300, Pavir.9NG661200, Pavir.J042000, Pavir.J209800, Pavir.J337700, Pavir.J432000, Pavir.J463400, Pavir.J496800,
Pavir.J507000, Pavir.J552300

Regulon: Pavir.9NG606100 targets
